# Glycerophospholipid metabolism - Candidatus Nitrohelix vancouverensis
KEGG pathway nva00564
Organism: Candidatus Nitrohelix vancouverensis (Prokaryotes > Bacteria > Nitrospinota > Nitrohelix)
Genes are placed on KEGG's reference pathway by orthology. The organism may not use every step.
Only part of this genome's gene assignments is listed here.
Class: Metabolism > Lipid metabolism

Phosphatidylethanolamine (PE) biosynthesis, PA => PS => PE (module M00093, complete in this genome)
1) Phosphatidate => CDP-diacylglycerol. Reaction R01799.
2) CDP-diacylglycerol => Phosphatidylserine. CDP-diacylglycerol + L-Serine <=> CMP + Phosphatidylserine (R01800, EC 2.7.8.8). Catalysed by CDP-diacylglycerol---serine O-phosphatidyltransferase: pssA (G3M78_12365).
3) Phosphatidylserine => Phosphatidylethanolamine. Phosphatidylserine <=> Phosphatidylethanolamine + CO2 (R02055, EC 4.1.1.65). Catalysed by phosphatidylserine decarboxylase: G3M78_12360.

Further reactions
  sn-Glycerol 3-phosphate => 1-Acyl-sn-glycerol 3-phosphate. Acyl phosphate + sn-Glycerol 3-phosphate <=> 1-Acyl-sn-glycerol 3-phosphate + Orthophosphate (R12241, EC 2.3.1.275). Catalysed by acyl phosphate:glycerol-3-phosphate acyltransferase: plsY (G3M78_14090).

Modules complete in this genome
  Phosphatidylethanolamine (PE) biosynthesis, PA => PS => PE (M00093)
